Organism: Fusarium mangiferae. Proteins placed by automatic annotation (unreviewed entries).

Sub-pathway: 3,4-dihydroxybenzoate from 3-dehydroquinate
Step 1 of 2: 3-dehydroquinate dehydratase (EC 4.2.1.10). Genes: qutE (FMAN_02253, A0A1L7TVY2)
  3-dehydroquinate = 3-dehydroshikimate + H2O [RHEA:21096]

Pathway: 3,4-dihydroxybenzoate biosynthesis (aromatic compound metabolism) in Fusarium mangiferae.
